1D-myo-inositol hexakisphosphate biosynthesis IV (Dictyostelium) in Saccharina japonica
Subsystem of sjapgem S.japonica carotenoid curated, a genome-scale metabolic model of Saccharina japonica. It holds 3 reactions and 5 genes.

reaction | equation | compartment | EC | gene rule | PMID
2.7.1.140-RXN: inositol 1,3,4,6-tetrakisphosphate 5-kinase | D-myo-inositol (1,3,4,6)-tetrakisphosphate + ATP -> H+ + D-myo-inositol 1,3,4,5,6-pentakisphosphate + ADP | cytosol | - | SJ22245 | -
RXN-7163: inositol-1,3,4,5,6-pentakisphosphate 2-kinase | D-myo-inositol 1,3,4,5,6-pentakisphosphate + ATP -> H+ + phytate + ADP | cytosol | - | (SJ21412) or (SJ22245) | -
MYO-INOSITOL-1-PHOSPHATE-SYNTHASE-RXN: inositol-3-phosphate synthase | D-glucopyranose 6-phosphate -> 1D-myo-inositol 3-monophosphate | cytosol | - | (SJ03230) or (SJ22198) or (SJ17716) | -

Genes: SJ22245, SJ03230, SJ22198, SJ17716, SJ21412